Cobalamine/B12 biosynthesis in Rossellomorea marisflavi 151-25

Genome GCF_009806575.1 (Bacilli); 4 of 24 orthologous groups present.

- CysG, Uroporphyrinogen-III C-methyltransferase (COG0007; EC 2.1.1.107): D5E69_RS12020 (WP_048003713.1, 255 aa)
  uroporphyrinogen III + 2 S-adenosyl-L-methionine = precorrin-2 + 2 S-adenosyl-L-homocysteine + H(+)
- PduO, Cob(II)alamin adenosyltransferase (COG2096; EC 2.5.1.17): D5E69_RS07490 (WP_048007781.1, 182 aa), D5E69_RS16875 (WP_048007472.1, 180 aa)
  (1) 2 cob(II)alamin + reduced [electron-transfer flavoprotein] + 2 ATP = 2 adenosylcob(III)alamin + 2 triphosphate + oxidized [electron-transfer flavoprotein] + 3 H(+). (2) 2 cob(II)yrinate a,c diamide + reduced [electron-transfer flavoprotein] + 2 ATP = 2 adenosylcob(III)yrinate a,c-diamide + 2 triphosphate + oxidized [electron-transfer flavoprotein] + 3 H(+)
- SirB, Sirohydrochlorin ferrochelatase (COG2138; EC 4.99.1.3): D5E69_RS12015 (WP_159129718.1, 250 aa)
  (1) Co-sirohydrochlorin + 2 H(+) = sirohydrochlorin + Co(2+). (2) Co-precorrin-2 + 3 H(+) = precorrin-2 + Co(2+)
- CbiZ, Adenosylcobinamide hydrolase (COG1865; EC 3.5.1.90): D5E69_RS12315 (WP_159129733.1, 495 aa)
  adenosylcob(III)inamide + H2O = (R)-1-aminopropan-2-ol + adenosylcob(III)yrate
Not found in this genome: CobF (COG2243), CobJ (COG1010), CobM (COG2875), CobK (COG2099), CobL (COG2241), CobL (COG2242), CobH (COG2082), CobB (COG1797), CobN (COG1429), CobT2 (COG4547), BtuR (COG2109), CobQ (COG1492), CbiB (COG1270), CobY (COG2266), CobU (COG2087), CobS (COG0368), CbiK (COG4822), CbiG (COG2073), CbiD (COG1903), CobT (COG2038)
